pyrimidine salvage pathway

Organism: Prunus persica
Source: PpersicaCyc enzyme list, placed on PMN pathways by enzyme name (computationally predicted pathway/genome database)

Identifier: PWYQT-4445
Pathway class: Pyrimidine Nucleotide Biosynthesis
Linked pathways: 5-phospho-α-D-ribose 1-diphosphate -> PRPP biosynthesis; UMP -> UMP biosynthesis I

Summary (from the reference record of this pathway):
General background: Pyrimidine nucleotide are essential compounds required in a plethora of metabolic events that ensure normal growth, development and reproduction of plants [PMID 16669783]. As true for the nucleotides fabricated in the superpathway of purine nucleotides de novo biosynthesis I pyrimidines are produced in a energy consuming biosynthetic pathway (see UMP biosynthesis), hence plants have developed ways to recycle nucleosides and components in metabolic low-cost pathways such as in the pyrimidine salvage pathway (this pathway). It appears that a tight correlation exists in plants which connects pyrimidine de novo biosynthesis and salvage pathway in a coordinately regulated manner [PMID 15820655]. When cells are at rest the demand for nucleotides can be generally satisfied by reusing preformed nucleosides and bases through the corresponding salvage pathways. It has also been reported that in time of high requisition such as germination, pollen tube growth, flowering, and seed set the salvage pathway appears to be the preferred source for nucleotide production during the first few hours which only later on switches over to the de novo biosynthesis of pyrimidine nucleotides [PMID 14977572]. About the pathway: Uridine 5'-monophosphate (UMP) is the end product of the de novo biosynthesis. UMP can be recycled via two compounds involved in pyrimidine metabolism, i.e. the base uracil and the nucleoside uridine. Uracil is the only base that can be directly reused whereas pyrimidine nucleosides such as uridine and cytidine are restored to their corresponding nucleotides UMP and CMP, respectively [PMID 5075284]. The only enzyme that has been functionally characterized in the Arabidopsis pathway is the bi-functional uridine kinase/ uracil phosphoribosyltransferase (AtUK/UPRT1). The uridine kinase activity was found in the N-terminal region of the gene whereas the uracil phosphoribosyltransferase activity was located in the C-terminal region. The molecular function of UK, i.e. catalyzing the formation of uridine 5'-monophosphate (UMP) from uridine and adenine 5'-triphosphate (ATP) and UPRT, i.e. catalyzing the formation of UMP from uracil and phosphoribosyl-α-1-pyrophosphate (PRPP), respectively was confirmed in mutants and double mutants of E. coli [PMID 17143579]. It has been shown that certain enzymes involved in salvage pathways e.g. uracil phosphoribosyltransferase (UPRT) exist in small gene families in plants with the isoforms being differentially expressed either in the cytosol or plastids [PMID 15806101] [PMID 14593172]. The two other enzymes of the Arabidopsis pyrimidine salvage pathway, i.e. the pyrimidin specific 5'-nucleotidase (EC 3.1.3.5) and the uridine nucleosidase (EC 3.2.2.3) have not yet been cloned and remain to be characterized.

Reactions in order:
1. uridine + H2O => D-ribofuranose + uracil (EC 3.2.2.3; URIDINE-NUCLEOSIDASE-RXN)
   enzyme: uridine nucleosidase, encoded by Prupe.7G113700
   follows step 3
2. 5-phospho-α-D-ribose 1-diphosphate + uracil => diphosphate + UMP (EC 2.4.2.9; URACIL-PRIBOSYLTRANS-RXN)
   enzyme: uracil phosphoribosyltransferase, encoded by Prupe.6G029400, Prupe.6G262400, Prupe.3G304300, Prupe.3G294700
3. UMP + H2O => uridine + phosphate (EC 3.1.3.5; RXNQT-4150)
   no enzyme is linked to this step in the database
   follows step 4
4. uridine + GTP => H+ + UMP + GDP (EC 2.7.1.48; URKI-RXN)
   no enzyme is linked to this step in the database

Genes (5): Prupe.7G113700, Prupe.6G029400, Prupe.6G262400, Prupe.3G304300, Prupe.3G294700
